Organism: Epilithonimonas hungarica. Proteins placed by automatic annotation (unreviewed entries).

Sub-pathway: L-threonine from L-aspartate
Step 1 of 5: aspartate kinase (EC 2.7.2.4). Genes: SAMN05421825_1833 (A0A1G7MWR7)
  L-aspartate + ATP = 4-phospho-L-aspartate + ADP [RHEA:23776]
Step 1 of 5: aspartate kinase (EC 2.7.2.4); homoserine dehydrogenase (EC 1.1.1.3). Genes: SAMN05421825_1255 (A0A1G7J1H3)
  L-aspartate + ATP = 4-phospho-L-aspartate + ADP [RHEA:23776]
  L-homoserine + NAD(+) = L-aspartate 4-semialdehyde + NADH + H(+) [RHEA:15757]
  L-homoserine + NADP(+) = L-aspartate 4-semialdehyde + NADPH + H(+) [RHEA:15761]
Step 2 of 5: aspartate-semialdehyde dehydrogenase (EC 1.2.1.11). Genes: asd (SAMN05421825_2341, A0A1G7PLQ3)
  L-aspartate 4-semialdehyde + phosphate + NADP(+) = 4-phospho-L-aspartate + NADPH + H(+) [RHEA:24284]
Step 3 of 5: homoserine dehydrogenase (EC 1.1.1.3). Genes: SAMN05421825_0220 (A0A1G7FU26)
  L-homoserine + NAD(+) = L-aspartate 4-semialdehyde + NADH + H(+) [RHEA:15757]
  L-homoserine + NADP(+) = L-aspartate 4-semialdehyde + NADPH + H(+) [RHEA:15761]
Step 4 of 5: homoserine kinase (EC 2.7.1.39). Genes: thrB (SAMN05421825_1256, A0A1G7J1J9)
  L-homoserine + ATP = O-phospho-L-homoserine + ADP + H(+) [RHEA:13985]
Step 5 of 5: threonine synthase (EC 4.2.3.1). Genes: SAMN05421825_1257 (A0A1G7J203)
  O-phospho-L-homoserine + H2O = L-threonine + phosphate [RHEA:10840]

Pathway: L-threonine biosynthesis (amino-acid biosynthesis) in Epilithonimonas hungarica.
